Organism: Caryophanon tenue. Proteins placed by automatic annotation (unreviewed entries).

Sub-pathway: heme A from heme O
Step 1 of 1: heme a synthase (EC 1.17.99.9). Genes: ctaA (A6M13_09640, A0A1C0YK56)
  Fe(II)-heme o + 2 A + H2O = Fe(II)-heme a + 2 AH2 [RHEA:63388]

Pathway: heme A biosynthesis (porphyrin-containing compound metabolism) in Caryophanon tenue.
